Organism: Elaeis guineensis
Source: MapMan bin assignment (PLAZA 5.0)

Methionyl-tRNA formyltransferase (1):
p5.00_sc00008_p0069

Factor (3):
p5.00_sc02507_p0001, p5.00_sc00010_p0044, p5.00_sc03448_p0001

Factor (2):
p5.00_sc00075_p0067, p5.00_sc00221_p0009

MapMan bin: Protein biosynthesis > organelle machinery > translation initiation
Identifier: 17.7.3
Parent bin: Protein biosynthesis > organelle machinery
Child terms with annotated genes: Protein biosynthesis > organelle machinery > translation initiation > methionyl-tRNA formyltransferase (1); Protein biosynthesis > organelle machinery > translation initiation > initiation factor (IF-2) (3); Protein biosynthesis > organelle machinery > translation initiation > initiation factor (IF-3) (2)
